Glycolysis in Streptococcus ferus

Class: Carbohydrate degradation. Proteins placed by automatic annotation (unreviewed entries).

Sub-pathway: D-glyceraldehyde 3-phosphate and glycerone phosphate from D-glucose
Step 2 of 4: glucose-6-phosphate isomerase (EC 5.3.1.9). Genes: pgi (NCTC12278_01749, A0A2X3Y1F2)
  alpha-D-glucose 6-phosphate = beta-D-fructose 6-phosphate [RHEA:11816]
Step 3 of 4: 6-phosphofructokinase (EC 2.7.1.11). Genes: pfkA (NCTC12278_00844, A0A2X3Y0E9)
  beta-D-fructose 6-phosphate + ATP = beta-D-fructose 1,6-bisphosphate + ADP + H(+) [RHEA:16109]

Sub-pathway: D-glyceraldehyde 3-phosphate from glycerone phosphate
Step 1 of 1: triose-phosphate isomerase (EC 5.3.1.1). Genes: tpiA (NCTC12278_01324, A0A2X3W5D3)
  D-glyceraldehyde 3-phosphate = dihydroxyacetone phosphate [RHEA:18585]

Sub-pathway: pyruvate from D-glyceraldehyde 3-phosphate
Step 2 of 5: phosphoglycerate kinase (EC 2.7.2.3). Genes: pgk (NCTC12278_01680, A0A2X3WAZ2)
  (2R)-3-phosphoglycerate + ATP = (2R)-3-phospho-glyceroyl phosphate + ADP [RHEA:14801]
Step 3 of 5: phosphoglycerate mutase (2,3-diphosphoglycerate-dependent) (EC 5.4.2.11); phosphoglycerate mutase (2,3-diphosphoglycerate-independent) (EC 5.4.2.12). Genes: gpmA_2 (NCTC12278_00552, A0A2X3VX20)
  (2R)-2-phosphoglycerate = (2R)-3-phosphoglycerate [RHEA:15901]
Step 4 of 5: phosphopyruvate hydratase (EC 4.2.1.11). Genes: eno (NCTC12278_01230, A0A2X3W539)
  (2R)-2-phosphoglycerate = phosphoenolpyruvate + H2O [RHEA:10164]
Step 5 of 5: pyruvate kinase (EC 2.7.1.40). Genes: pyk (NCTC12278_00845, A0A2X3VFL6)
  pyruvate + ATP = phosphoenolpyruvate + ADP + H(+) [RHEA:18157]
